Organism: Oryza sativa Kitaake
Source: MapMan bin assignment (PLAZA 5.0)

Genes assigned to this bin (18):
OsKitaake02g258700, OsKitaake08g100000, OsKitaake02g268500, OsKitaake04g211900, OsKitaake05g088300, OsKitaake04g107400, OsKitaake04g201000, OsKitaake05g088200, OsKitaake01g097800, OsKitaake02g012500, OsKitaake04g107300, OsKitaake02g012400, OsKitaake01g387200, OsKitaake04g201200, OsKitaake04g201300, OsKitaake04g211800, OsKitaake04g306900, OsKitaake02g268600

MapMan bin: Nutrient uptake > metal homeostasis > iron > chelation-based strategy uptake > ferric cation-chelator transporter (YSL)
Identifier: 25.4.2.2.2
Parent bin: Nutrient uptake > metal homeostasis > iron > chelation-based strategy uptake
